# Protein translocation > mitochondrion > inner mitochondrion membrane TIM translocation system > component B14-7

Organism: Saccharum spontaneum
Source: MapMan bin assignment (PLAZA 5.0)

Genes assigned to this bin (3):
- Sspon.04G0004890-1A
- Sspon.04G0004890-2B
- Sspon.04G0004890-3C

Identifier: 23.2.3.8
Parent bin: Protein translocation > mitochondrion > inner mitochondrion membrane TIM translocation system
